Methylglyoxal degradation in Acinetobacter gandensis

Class: Secondary metabolite metabolism. Proteins placed by automatic annotation (unreviewed entries).

Sub-pathway: (R)-lactate from methylglyoxal
Step 1 of 2: lactoylglutathione lyase (EC 4.4.1.5). Genes: A9J31_14050 (A0A1A7RFA7)
  (R)-S-lactoylglutathione = methylglyoxal + glutathione [RHEA:19069]
Step 2 of 2: hydroxyacylglutathione hydrolase (EC 3.1.2.6). Genes: gloB (A9J31_11830, A0A1A7RGM9)
  an S-(2-hydroxyacyl)glutathione + H2O = a 2-hydroxy carboxylate + glutathione + H(+) [RHEA:21864]
